Organism: Kalanchoe marnieriana
Source: PlantRegMap
Method: promoter scan with the factor's binding motif, no further support

Genes with the motif in their promoter (757):
Kalax.0001s0126, Kalax.0001s0171, Kalax.0001s0183, Kalax.0001s0189, Kalax.0001s0204, Kalax.0001s0274, Kalax.0002s0064, Kalax.0002s0240, Kalax.0003s0094, Kalax.0003s0123, Kalax.0003s0276, Kalax.0004s0089, Kalax.0004s0117, Kalax.0004s0128, Kalax.0004s0191, Kalax.0004s0216, Kalax.0005s0007, Kalax.0005s0068, Kalax.0005s0101, Kalax.0005s0122, Kalax.0005s0123, Kalax.0005s0152, Kalax.0005s0162, Kalax.0005s0207, Kalax.0005s0275,
Kalax.0006s0105, Kalax.0006s0238, Kalax.0006s0273, Kalax.0007s0100, Kalax.0008s0167, Kalax.0008s0217, Kalax.0009s0018, Kalax.0009s0074, Kalax.0009s0097, Kalax.0009s0172, Kalax.0009s0238, Kalax.0009s0254, Kalax.0009s0290, Kalax.0010s0046, Kalax.0010s0048, Kalax.0010s0049, Kalax.0010s0050, Kalax.0010s0051, Kalax.0010s0059, Kalax.0010s0062, Kalax.0010s0154, Kalax.0010s0233, Kalax.0010s0269, Kalax.0010s0279, Kalax.0011s0063,
Kalax.0011s0097, Kalax.0012s0079, Kalax.0012s0080, Kalax.0012s0217, Kalax.0013s0202, Kalax.0013s0213, Kalax.0014s0005, Kalax.0014s0142, Kalax.0014s0196, Kalax.0015s0100, Kalax.0015s0115, Kalax.0016s0124, Kalax.0016s0133, Kalax.0016s0139, Kalax.0016s0243, Kalax.0017s0041, Kalax.0017s0139, Kalax.0017s0163, Kalax.0017s0214, Kalax.0018s0014, Kalax.0018s0152, Kalax.0018s0159, Kalax.0018s0178, Kalax.0019s0124, Kalax.0020s0029,
Kalax.0020s0074, Kalax.0020s0119, Kalax.0020s0183, Kalax.0021s0095, Kalax.0021s0115, Kalax.0022s0116, Kalax.0022s0185, Kalax.0022s0206, Kalax.0023s0026, Kalax.0024s0016, Kalax.0024s0081, Kalax.0024s0152, Kalax.0024s0182, Kalax.0024s0185, Kalax.0025s0098, Kalax.0026s0027, Kalax.0026s0080, Kalax.0026s0140, Kalax.0026s0164, Kalax.0027s0098, Kalax.0028s0070, Kalax.0028s0077, Kalax.0028s0089, Kalax.0028s0121, Kalax.0028s0182,
Kalax.0028s0183, Kalax.0029s0034, Kalax.0029s0046, Kalax.0029s0060, Kalax.0029s0119, Kalax.0029s0147, Kalax.0030s0007, Kalax.0030s0008, Kalax.0030s0049, Kalax.0030s0055, Kalax.0030s0057, Kalax.0031s0082, Kalax.0031s0085, Kalax.0031s0109, Kalax.0031s0149, Kalax.0032s0033, Kalax.0032s0079, Kalax.0032s0118, Kalax.0034s0089, Kalax.0035s0040, Kalax.0037s0011, Kalax.0037s0135, Kalax.0039s0002, Kalax.0039s0099, Kalax.0039s0107,
Kalax.0039s0136, Kalax.0039s0141, Kalax.0039s0144, Kalax.0039s0149, Kalax.0039s0183, Kalax.0041s0063, Kalax.0041s0128, Kalax.0041s0129, Kalax.0042s0056, Kalax.0043s0008, Kalax.0043s0036, Kalax.0044s0038, Kalax.0044s0076, Kalax.0044s0093, Kalax.0044s0144, Kalax.0045s0097, Kalax.0046s0081, Kalax.0047s0032, Kalax.0048s0051, Kalax.0048s0083, Kalax.0048s0093, Kalax.0048s0099, Kalax.0048s0100, Kalax.0049s0016, Kalax.0049s0045,
Kalax.0049s0133, Kalax.0051s0064, Kalax.0051s0104, Kalax.0052s0008, Kalax.0052s0089, Kalax.0052s0113, Kalax.0053s0030, Kalax.0053s0086, Kalax.0054s0035, Kalax.0054s0115, Kalax.0055s0010, Kalax.0056s0087, Kalax.0057s0011, Kalax.0057s0024, Kalax.0057s0030, Kalax.0057s0100, Kalax.0057s0112, Kalax.0057s0139, Kalax.0057s0159, Kalax.0058s0001, Kalax.0058s0104, Kalax.0060s0130, Kalax.0061s0091, Kalax.0061s0155, Kalax.0062s0046,
Kalax.0062s0052, Kalax.0062s0078, Kalax.0063s0011, Kalax.0063s0033, Kalax.0064s0007, Kalax.0064s0027, Kalax.0064s0049, Kalax.0064s0067, Kalax.0064s0106, Kalax.0067s0061, Kalax.0068s0093, Kalax.0069s0046, Kalax.0069s0104, Kalax.0069s0105, Kalax.0070s0016, Kalax.0070s0035, Kalax.0070s0057, Kalax.0071s0065, Kalax.0072s0004, Kalax.0072s0068, Kalax.0072s0071, Kalax.0072s0083, Kalax.0073s0015, Kalax.0073s0049, Kalax.0074s0039,
Kalax.0075s0034, Kalax.0076s0011, Kalax.0076s0012, Kalax.0077s0012, Kalax.0077s0017, Kalax.0077s0033, Kalax.0077s0066, Kalax.0079s0007, Kalax.0079s0022, Kalax.0079s0023, Kalax.0081s0067, Kalax.0082s0033, Kalax.0082s0049, Kalax.0084s0036, Kalax.0084s0051, Kalax.0085s0049, Kalax.0087s0019, Kalax.0090s0025, Kalax.0091s0032, Kalax.0091s0062, Kalax.0093s0088, Kalax.0093s0092, Kalax.0094s0010, Kalax.0095s0086, Kalax.0097s0013,
Kalax.0097s0044, Kalax.0097s0050, Kalax.0099s0040, Kalax.0099s0061, Kalax.0100s0014, Kalax.0102s0037, Kalax.0102s0084, Kalax.0103s0054, Kalax.0104s0031, Kalax.0104s0052, Kalax.0104s0053, Kalax.0105s0015, Kalax.0105s0048, Kalax.0105s0069, Kalax.0107s0062, Kalax.0108s0075, Kalax.0109s0014, Kalax.0112s0024, Kalax.0112s0050, Kalax.0112s0066, Kalax.0114s0008, Kalax.0114s0099, Kalax.0115s0023, Kalax.0116s0029, Kalax.0116s0066,
Kalax.0117s0071, Kalax.0117s0079, Kalax.0117s0080, Kalax.0118s0044, Kalax.0119s0003, Kalax.0119s0037, Kalax.0119s0052, Kalax.0119s0058, Kalax.0120s0031, Kalax.0120s0045, Kalax.0125s0022, Kalax.0126s0054, Kalax.0128s0030, Kalax.0128s0042, Kalax.0129s0031, Kalax.0129s0045, Kalax.0130s0032, Kalax.0130s0078, Kalax.0130s0079, Kalax.0130s0099, Kalax.0131s0069, Kalax.0131s0076, Kalax.0132s0017, Kalax.0132s0043, Kalax.0132s0074,
Kalax.0132s0075, Kalax.0133s0026, Kalax.0133s0060, Kalax.0134s0036, Kalax.0134s0049, Kalax.0136s0042, Kalax.0136s0053, Kalax.0136s0091, Kalax.0136s0103, Kalax.0136s0104, Kalax.0136s0115, Kalax.0136s0128, Kalax.0137s0015, Kalax.0137s0023, Kalax.0138s0049, Kalax.0138s0067, Kalax.0140s0023, Kalax.0140s0046, Kalax.0140s0050, Kalax.0141s0011, Kalax.0141s0062, Kalax.0142s0041, Kalax.0142s0056, Kalax.0142s0058, Kalax.0142s0070,
Kalax.0144s0012, Kalax.0144s0043, Kalax.0147s0014, Kalax.0147s0072, Kalax.0149s0018, Kalax.0149s0069, Kalax.0149s0070, Kalax.0151s0015, Kalax.0151s0038, Kalax.0152s0010, Kalax.0152s0017, Kalax.0152s0060, Kalax.0157s0059, Kalax.0158s0004, Kalax.0158s0025, Kalax.0160s0017, Kalax.0160s0018, Kalax.0160s0042, Kalax.0161s0049, Kalax.0162s0084, Kalax.0163s0020, Kalax.0164s0066, Kalax.0164s0090, Kalax.0164s0095, Kalax.0165s0032,
Kalax.0166s0027, Kalax.0166s0056, Kalax.0166s0078, Kalax.0169s0029, Kalax.0169s0030, Kalax.0170s0044, Kalax.0170s0045, Kalax.0171s0053, Kalax.0172s0003, Kalax.0172s0057, Kalax.0176s0028, Kalax.0177s0029, Kalax.0179s0057, Kalax.0179s0063, Kalax.0180s0049, Kalax.0182s0059, Kalax.0183s0055, Kalax.0185s0003, Kalax.0186s0006, Kalax.0186s0012, Kalax.0186s0053, Kalax.0188s0012, Kalax.0191s0032, Kalax.0191s0049, Kalax.0193s0061,
Kalax.0195s0038, Kalax.0196s0028, Kalax.0198s0014, Kalax.0200s0026, Kalax.0200s0027, Kalax.0203s0032, Kalax.0204s0017, Kalax.0205s0010, Kalax.0205s0047, Kalax.0205s0052, Kalax.0206s0007, Kalax.0206s0043, Kalax.0208s0009, Kalax.0208s0039, Kalax.0208s0040, Kalax.0209s0018, Kalax.0209s0039, Kalax.0210s0074, Kalax.0211s0008, Kalax.0215s0017, Kalax.0215s0043, Kalax.0216s0018, Kalax.0217s0003, Kalax.0217s0008, Kalax.0217s0048,
Kalax.0217s0049, Kalax.0218s0003, Kalax.0220s0012, Kalax.0222s0009, Kalax.0222s0045, Kalax.0224s0024, Kalax.0224s0041, Kalax.0227s0057, Kalax.0229s0007, Kalax.0230s0032, Kalax.0230s0044, Kalax.0234s0035, Kalax.0234s0036, Kalax.0235s0011, Kalax.0236s0037, Kalax.0237s0015, Kalax.0237s0016, Kalax.0237s0023, Kalax.0238s0064, Kalax.0238s0065, Kalax.0239s0051, Kalax.0240s0016, Kalax.0241s0018, Kalax.0242s0001, Kalax.0243s0011,
Kalax.0245s0002, Kalax.0245s0014, Kalax.0247s0031, Kalax.0248s0040, Kalax.0249s0038, Kalax.0249s0045, Kalax.0251s0014, Kalax.0254s0022, Kalax.0254s0036, Kalax.0256s0009, Kalax.0258s0003, Kalax.0258s0031, Kalax.0260s0009, Kalax.0261s0026, Kalax.0262s0013, Kalax.0262s0020, Kalax.0264s0022, Kalax.0266s0006, Kalax.0268s0035, Kalax.0269s0032, Kalax.0271s0003, Kalax.0271s0005, Kalax.0271s0021, Kalax.0273s0023, Kalax.0273s0054,
Kalax.0273s0055, Kalax.0274s0027, Kalax.0276s0019, Kalax.0277s0036, Kalax.0277s0055, Kalax.0278s0002, Kalax.0279s0023, Kalax.0279s0026, Kalax.0279s0036, Kalax.0279s0057, Kalax.0279s0059, Kalax.0283s0058, Kalax.0284s0018, Kalax.0285s0043, Kalax.0289s0009, Kalax.0290s0012, Kalax.0293s0042, Kalax.0295s0026, Kalax.0297s0047, Kalax.0298s0009, Kalax.0298s0032, Kalax.0298s0037, Kalax.0305s0012, Kalax.0305s0014, Kalax.0308s0015,
Kalax.0308s0027, Kalax.0310s0060, Kalax.0310s0073, Kalax.0312s0029, Kalax.0312s0032, Kalax.0315s0027, Kalax.0316s0030, Kalax.0317s0033, Kalax.0321s0008, Kalax.0327s0024, Kalax.0328s0022, Kalax.0328s0033, Kalax.0330s0002, Kalax.0337s0032, Kalax.0340s0031, Kalax.0341s0002, Kalax.0342s0025, Kalax.0344s0015, Kalax.0345s0002, Kalax.0345s0023, Kalax.0345s0026, Kalax.0345s0038, Kalax.0347s0037, Kalax.0349s0039, Kalax.0350s0017,
Kalax.0352s0050, Kalax.0354s0017, Kalax.0355s0019, Kalax.0358s0007, Kalax.0358s0031, Kalax.0361s0007, Kalax.0361s0008, Kalax.0362s0032, Kalax.0363s0029, Kalax.0367s0002, Kalax.0367s0018, Kalax.0372s0005, Kalax.0373s0018, Kalax.0375s0030, Kalax.0375s0043, Kalax.0379s0029, Kalax.0379s0030, Kalax.0383s0028, Kalax.0387s0012, Kalax.0387s0035, Kalax.0387s0037, Kalax.0388s0001, Kalax.0388s0020, Kalax.0389s0020, Kalax.0390s0002,
Kalax.0391s0006, Kalax.0391s0028, Kalax.0392s0023, Kalax.0393s0040, Kalax.0393s0041, Kalax.0394s0013, Kalax.0395s0013, Kalax.0401s0005, Kalax.0401s0008, Kalax.0403s0015, Kalax.0403s0040, Kalax.0404s0011, Kalax.0404s0020, Kalax.0405s0019, Kalax.0405s0022, Kalax.0407s0001, Kalax.0411s0023, Kalax.0413s0014, Kalax.0415s0009, Kalax.0415s0029, Kalax.0416s0018, Kalax.0418s0011, Kalax.0419s0019, Kalax.0419s0031, Kalax.0422s0028,
Kalax.0423s0028, Kalax.0426s0017, Kalax.0428s0010, Kalax.0429s0008, Kalax.0429s0023, Kalax.0432s0012, Kalax.0435s0010, Kalax.0436s0023, Kalax.0444s0005, Kalax.0445s0007, Kalax.0447s0013, Kalax.0450s0024, Kalax.0451s0026, Kalax.0451s0040, Kalax.0456s0002, Kalax.0457s0028, Kalax.0459s0006, Kalax.0463s0017, Kalax.0463s0021, Kalax.0463s0028, Kalax.0464s0034, Kalax.0465s0007, Kalax.0471s0020, Kalax.0474s0013, Kalax.0476s0008,
Kalax.0476s0037, Kalax.0478s0015, Kalax.0479s0009, Kalax.0479s0027, Kalax.0480s0015, Kalax.0481s0019, Kalax.0484s0014, Kalax.0484s0031, Kalax.0489s0025, Kalax.0491s0008, Kalax.0493s0027, Kalax.0495s0018, Kalax.0496s0014, Kalax.0499s0019, Kalax.0501s0014, Kalax.0506s0005, Kalax.0506s0009, Kalax.0508s0017, Kalax.0511s0005, Kalax.0512s0009, Kalax.0515s0027, Kalax.0519s0012, Kalax.0522s0036, Kalax.0525s0008, Kalax.0526s0021,
Kalax.0530s0031, Kalax.0534s0018, Kalax.0537s0022, Kalax.0538s0015, Kalax.0543s0036, Kalax.0551s0006, Kalax.0554s0001, Kalax.0556s0003, Kalax.0558s0015, Kalax.0563s0010, Kalax.0570s0015, Kalax.0574s0027, Kalax.0574s0028, Kalax.0578s0010, Kalax.0580s0013, Kalax.0582s0004, Kalax.0586s0008, Kalax.0586s0009, Kalax.0591s0011, Kalax.0594s0001, Kalax.0595s0010, Kalax.0605s0003, Kalax.0605s0032, Kalax.0606s0002, Kalax.0610s0027,
Kalax.0611s0006, Kalax.0611s0020, Kalax.0615s0005, Kalax.0622s0016, Kalax.0624s0001, Kalax.0627s0009, Kalax.0632s0005, Kalax.0640s0015, Kalax.0649s0017, Kalax.0651s0006, Kalax.0654s0006, Kalax.0654s0007, Kalax.0654s0017, Kalax.0657s0006, Kalax.0658s0013, Kalax.0660s0021, Kalax.0660s0022, Kalax.0660s0032, Kalax.0666s0010, Kalax.0667s0024, Kalax.0670s0017, Kalax.0677s0018, Kalax.0678s0016, Kalax.0680s0002, Kalax.0680s0004,
Kalax.0682s0015, Kalax.0688s0018, Kalax.0691s0006, Kalax.0696s0002, Kalax.0699s0009, Kalax.0701s0011, Kalax.0705s0013, Kalax.0706s0008, Kalax.0711s0003, Kalax.0727s0012, Kalax.0730s0002, Kalax.0730s0007, Kalax.0733s0023, Kalax.0742s0013, Kalax.0745s0008, Kalax.0747s0011, Kalax.0748s0007, Kalax.0757s0006, Kalax.0765s0006, Kalax.0775s0001, Kalax.0783s0008, Kalax.0792s0003, Kalax.0792s0006, Kalax.0798s0014, Kalax.0807s0001,
Kalax.0809s0013, Kalax.0810s0003, Kalax.0810s0013, Kalax.0825s0001, Kalax.0830s0003, Kalax.0834s0008, Kalax.0836s0010, Kalax.0837s0012, Kalax.0843s0010, Kalax.0854s0016, Kalax.0855s0015, Kalax.0857s0008, Kalax.0863s0003, Kalax.0865s0001, Kalax.0865s0002, Kalax.0879s0005, Kalax.0881s0008, Kalax.0887s0014, Kalax.0889s0017, Kalax.0894s0001, Kalax.0894s0007, Kalax.0904s0014, Kalax.0910s0006, Kalax.0918s0004, Kalax.0930s0002,
Kalax.0932s0005, Kalax.0938s0003, Kalax.0943s0002, Kalax.0956s0001, Kalax.0956s0002, Kalax.0960s0001, Kalax.0987s0005, Kalax.0996s0003, Kalax.0999s0009, Kalax.1003s0006, Kalax.1005s0012, Kalax.1007s0004, Kalax.1030s0013, Kalax.1034s0006, Kalax.1047s0004, Kalax.1047s0005, Kalax.1051s0012, Kalax.1084s0004, Kalax.1089s0006, Kalax.1091s0006, Kalax.1091s0008, Kalax.1097s0003, Kalax.1101s0001, Kalax.1101s0010, Kalax.1117s0006,
Kalax.1117s0008, Kalax.1118s0008, Kalax.1124s0002, Kalax.1124s0003, Kalax.1129s0008, Kalax.1161s0003, Kalax.1162s0005, Kalax.1166s0005, Kalax.1168s0005, Kalax.1176s0013, Kalax.1177s0003, Kalax.1184s0008, Kalax.1193s0002, Kalax.1197s0002, Kalax.1202s0010, Kalax.1207s0010, Kalax.1219s0010, Kalax.1233s0002, Kalax.1235s0001, Kalax.1236s0009, Kalax.1254s0008, Kalax.1254s0009, Kalax.1258s0001, Kalax.1262s0002, Kalax.1267s0002,
Kalax.1272s0006, Kalax.1276s0005, Kalax.1298s0003, Kalax.1300s0005, Kalax.1303s0004, Kalax.1307s0004, Kalax.1319s0007, Kalax.1326s0004, Kalax.1356s0003, Kalax.1358s0003, Kalax.1365s0003, Kalax.1365s0004, Kalax.1373s0002, Kalax.1373s0006, Kalax.1433s0003, Kalax.1454s0001, Kalax.1497s0003, Kalax.1523s0001, Kalax.1528s0002, Kalax.1533s0003, Kalax.1535s0001, Kalax.1540s0002, Kalax.1548s0002, Kalax.1558s0004, Kalax.1565s0002,
Kalax.1629s0002, Kalax.1667s0002, Kalax.1685s0002, Kalax.1740s0001, Kalax.1784s0001, Kalax.1811s0002, Kalax.2391s0001

Regulon: Kalax.0197s0030 targets
